Amino acid metabolism > degradation > branched-chain amino acid > branched-chain alpha-keto acid dehydrogenase complex > dihydrolipoamide dehydrogenase component E3
Chenopodium quinoa, MapMan bin assignment (PLAZA 5.0)

Identifier: 4.2.7.2.3
Parent bin: Amino acid metabolism > degradation > branched-chain amino acid > branched-chain alpha-keto acid dehydrogenase complex

Genes assigned to this bin (2):
- AUR62030011
- LOC110718206 (dihydrolipoyl dehydrogenase, mitochondrial)
